Glycolysis in Roseiflexus RS-1

Genome GCF_000016665.1 (Chloroflexota); 10 of 18 orthologous groups present.

- Pgi, Glucose-6-phosphate isomerase (COG0166; EC 5.3.1.9): ROSERS_RS22440 (WP_011959028.1, 543 aa)
  alpha-D-glucose 6-phosphate = beta-D-fructose 6-phosphate
- PfkA, 6-phosphofructokinase, ATP- or PPi-dependent (COG0205; EC 2.7.1.11;EC 2.7.1.90): ROSERS_RS09470 (WP_011956565.1, 372 aa), ROSERS_RS09480 (WP_011956567.1, 385 aa), ROSERS_RS14075 (WP_011957450.1, 741 aa)
  beta-D-fructose 6-phosphate + ATP = beta-D-fructose 1,6-bisphosphate + ADP + H(+); beta-D-fructose 6-phosphate + diphosphate = beta-D-fructose 1,6-bisphosphate + phosphate + H(+)
- RbsK, 6-phosphofructokinase, ribokinase family (COG0524; EC 2.7.1.11): ROSERS_RS02490 (WP_011955268.1, 327 aa), ROSERS_RS08175 (WP_011956321.1, 309 aa), ROSERS_RS16885 (WP_011957984.1, 305 aa), ROSERS_RS17820 (WP_011958155.1, 326 aa), ROSERS_RS19055 (WP_011958393.1, 301 aa), ROSERS_RS20210 (WP_011958616.1, 314 aa), ROSERS_RS20415 (WP_011958653.1, 272 aa)
  beta-D-fructose 6-phosphate + ATP = beta-D-fructose 1,6-bisphosphate + ADP + H(+)
- TpiA, Triosephosphate isomerase (COG0149; EC 5.3.1.1): ROSERS_RS19665 (WP_011958508.1, 254 aa)
  D-glyceraldehyde 3-phosphate = dihydroxyacetone phosphate
- GapA, Glyceraldehyde-3-phosphate dehydrogenase (COG0057; EC 1.2.1.12): ROSERS_RS02010 (WP_011955175.1, 332 aa), ROSERS_RS06335 (WP_011955983.1, 336 aa), ROSERS_RS09585 (WP_011956587.1, 347 aa)
  D-glyceraldehyde 3-phosphate + phosphate + NAD(+) = (2R)-3-phospho-glyceroyl phosphate + NADH + H(+)
- Pgk, 3-phosphoglycerate kinase (COG0126; EC 2.7.2.3): ROSERS_RS07630 (WP_011956220.1, 395 aa)
  (2R)-3-phosphoglycerate + ATP = (2R)-3-phospho-glyceroyl phosphate + ADP
- GpmI, Phosphoglycerate mutase, BPG-independent (COG0696; EC 5.4.2.12): ROSERS_RS04260 (WP_041334762.1, 520 aa)
  (2R)-2-phosphoglycerate = (2R)-3-phosphoglycerate
- ApgM, Phosphoglycerate mutase, BPG-independent, archaeal type (COG3635; EC 5.4.2.12): ROSERS_RS22115 (WP_011958966.1, 312 aa)
  (2R)-2-phosphoglycerate = (2R)-3-phosphoglycerate
- Eno, Enolase (COG0148; EC 4.2.1.11): ROSERS_RS23285 (WP_011959200.1, 429 aa)
  (2R)-2-phosphoglycerate = phosphoenolpyruvate + H2O
- PykF, Pyruvate kinase (COG0469; EC 2.7.1.40): ROSERS_RS07385 (WP_041333266.1, 473 aa)
  pyruvate + ATP = phosphoenolpyruvate + ADP + H(+)
Not found in this genome: Glk (COG0837), Hxk (COG5026), OxdD (COG2140), Pfk2 (COG4809), Fba (COG0191), Fba1 (COG3588), FbaB (COG1830), GpmA (COG0588)
